KBase model GCF_000404225.1: Citrate cycle (TCA cycle)
Organism: Candidatus Methanomassiliicoccus intestinalis Issoire-Mx1
6 reactions and 5 genes.
The model file names no subsystems; reactions are grouped by the subsystem or pathway that their identifiers have in BiGG, VMH, KEGG or MetaCyc, so a group may be only a fragment of its pathway.

- NAD + Isocitrate => NADH + CO2 + 2-Oxoglutarate in the cytosol. Isocitrate:NAD+ oxidoreductase (decarboxylating) (EC 1.1.1.286, 1.1.1.41), encoded by H729_RS02465.
- L-Malate <=> H2O + Fumarate in the cytosol. (S)-malate hydro-lyase (fumarate-forming) (EC 4.2.1.2), encoded by H729_RS09140 and H729_RS09135.
- Isocitrate <=> H2O + cis-Aconitate in the cytosol. isocitrate hydro-lyase (cis-aconitate-forming) (EC 4.2.1.3), encoded by acnA [H729_RS03530].
- Citrate <=> H2O + cis-Aconitate in the cytosol. citrate hydro-lyase (cis-aconitate-forming) (EC 4.2.1.3, 4.2.1.4), encoded by acnA [H729_RS03530].
- H2O + Acetyl-CoA + Oxaloacetate => CoA + H+ + Citrate in the cytosol. acetyl-CoA:oxaloacetate C-acetyltransferase (thioester-hydrolysing) (EC 2.3.3.1, 2.3.3.16, 2.3.3.3), encoded by H729_RS08845.
- ADP + Phosphate + Oxaloacetate + H+ => ATP + Pyruvate + H2CO3 in the cytosol. Pyruvate:carbon-dioxide ligase (ADP-forming) (EC 6.4.1.1), no gene assigned.

Genes: H729_RS02465, H729_RS09140, H729_RS09135, acnA, H729_RS08845